Organism: Barrientosiimonas humi. Proteins placed by automatic annotation (unreviewed entries).

Sub-pathway: glycine from L-serine
Step 1 of 1: glycine hydroxymethyltransferase (EC 2.1.2.1). Genes: glyA (FB554_0596, A0A542X9H9)
  (6R)-5,10-methylene-5,6,7,8-tetrahydrofolate + glycine + H2O = (6S)-5,6,7,8-tetrahydrofolate + L-serine [RHEA:15481]

Pathway: glycine biosynthesis (amino-acid biosynthesis) in Barrientosiimonas humi.
